One subsystem of AGORA2 Staphylococcus lugdunensis ACS 027 V Sch2, a genome-scale metabolic model of Staphylococcus lugdunensis ACS 027 V Sch2, version 2.01: 6 reactions and 7 genes.

1. Dimethylallyltranstransferase, EC 2.5.1.1
   Dimethylallyl diphosphate + Isopentenyl diphosphate → Geranyl diphosphate + Diphosphate  (cytosol)
   Genes: unknown genes and HMPREF9308_RS02140 and unknown gene

2. Geranyltranstransferase, EC 2.5.1.10
   Geranyl diphosphate + Isopentenyl diphosphate → Farnesyl diphosphate + Diphosphate  (cytosol)
   Genes: unknown genes and HMPREF9308_RS02140 and unknown gene) or HMPREF9308_RS02140

3. farnesyl-diphosphate:farnesyl-diphosphate farnesyltransferase (4,4-diapophytoene forming)
   2 Farnesyl diphosphate → Dehydrosqualene + 2 Diphosphate  (cytosol)
   Genes: WP_002479070.1 or HMPREF9308_RS08925

4. Farnesyltranstransferase, EC 2.5.1.29
   Farnesyl diphosphate + Isopentenyl diphosphate → 2-trans,6-trans,10-trans-geranylgeranyl diphosphate(3-) + Diphosphate  (cytosol)
   Genes: HMPREF9308_RS02360 or HMPREF9308_RS02350

5. Farnesyltranstransferase (Trans, Trans, Cis-Geranylgeranyl Diphosphate-Generating), EC 2.5.1.-
   Farnesyl diphosphate + Isopentenyl diphosphate → Diphosphate + trans,trans,cis-Geranylgeranyl diphosphate  (cytosol)
   Genes: HMPREF9308_RS03335

6. Squalene epoxidase (nad[c])
   proton + Nicotinamide adenine dinucleotide - reduced + O2 + squalene → (S)-2,3-epoxysqualene + Water + Nicotinamide adenine dinucleotide  (cytosol)
   Genes: AL499_RS01165

Genes: HMPREF9308_RS02140, WP_002479070.1, HMPREF9308_RS08925, HMPREF9308_RS02360, HMPREF9308_RS02350, HMPREF9308_RS03335, AL499_RS01165

Subsystem: Cholesterol metabolism